Tetrahydrobiopterin biosynthesis in Zonotrichia albicollis

Class: Cofactor biosynthesis. Proteins placed by automatic annotation (unreviewed entries).

Other members. Genes: PTS (A0A8D2QEW8)
